Organism: Lathyrus sativus

Inferred computationally, by protein orthology, from the curated rice pathway; names of forms and residue numbers follow that pathway's proteins.

Steps in order:

(1) Formation of GABA
Reaction: L-Glu => CO2 + GABA
Takes place in: cytosol
Catalyst: gene-LATHSAT_LOCUS2110, glutamate decarboxylase activity (EC 4.1.1.15)
Where:
  L-Glu = L-glutamate(1-)
  GABA = gamma-aminobutyric acid zwitterion
Leads to: step 2

(2) Formation of succinic semialdehyde
Reaction: GABA + PYR => L-Ala + SUCCSA
Takes place in: mitochondrial matrix
Catalyst: gene-LATHSAT_LOCUS29063 [mitochondrion], 4-aminobutyrate:pyruvate transaminase activity (EC 2.6.1.96)
Where:
  PYR = pyruvate
  L-Ala = L-alanine zwitterion
  SUCCSA = 4-oxobutanoate
Leads to: step 3

(3) Formation of succinate
Reaction: H2O + NAD+ [mitochondrial matrix] + SUCCSA [mitochondrial matrix] => SUCCA [mitochondrial matrix] + NADH [mitochondrial matrix]
Catalyst: gene-LATHSAT_LOCUS4189 [mitochondrion], succinate-semialdehyde dehydrogenase (NAD+) activity (EC 1.2.1.24)
Where:
  SUCCA = succinate(2-)

Members (3): gene-LATHSAT_LOCUS2110, gene-LATHSAT_LOCUS29063, gene-LATHSAT_LOCUS4189

These steps make up the pathway: Glutamate degradation
Plant Reactome R-LST-1119458; GO: GABA shunt (GO:0006540)

Part of: Amino acid catabolism